Thiamine diphosphate biosynthesis in Apibacter adventoris

Class: Cofactor biosynthesis. Proteins placed by automatic annotation (unreviewed entries).

Sub-pathway: thiamine diphosphate from thiamine phosphate
Step 1 of 1: thiamine-phosphate kinase (EC 2.7.4.16). Genes: thiL (C4S77_08885, A0A2S8A904)
  thiamine phosphate + ATP = thiamine diphosphate + ADP [RHEA:15913]
